A KEGG organism pathway
Organism: Bdellovibrio sp. qaytius (Prokaryotes > Bacteria > Bdellovibrionota > Bdellovibrio)
Genes are placed on KEGG's reference pathway by orthology. The organism may not use every step.

## Genes
CIK05_09435: 30S ribosomal protein S1 [K02945]
CIK05_03965: 30S ribosomal protein S1 [K02945]
rpsB (CIK05_15280): 30S ribosomal protein S2 [K02967]
CIK05_12325: 30S ribosomal protein S3 [K02982]
CIK05_12235: 30S ribosomal protein S4 [K02986]
CIK05_12275: 30S ribosomal protein S5 [K02988]
rpsF (CIK05_00140): 30S ribosomal protein S6 [K02990]
CIK05_12370: 30S ribosomal protein S7 [K02992]
CIK05_12290: 30S ribosomal protein S8 [K02994]
CIK05_02535: 30S ribosomal protein S9 [K02996]
CIK05_12360: 30S ribosomal protein S10 [K02946]
CIK05_12240: 30S ribosomal protein S11 [K02948]
CIK05_12375: 30S ribosomal protein S12 [K02950]
CIK05_12245: 30S ribosomal protein S13 [K02952]
CIK05_12295: 30S ribosomal protein S14 [K02954]
CIK05_10280: 30S ribosomal protein S15 [K02956]
CIK05_08830: 30S ribosomal protein S16 [K02959]
rpsQ (CIK05_12310): 30S ribosomal protein S17 [K02961]
rpsR (CIK05_03455): 30S ribosomal protein S18 [K02963]
CIK05_12335: 30S ribosomal protein S19 [K02965]
CIK05_10625: 30S ribosomal protein S20 [K02968]
CIK05_01700: 30S ribosomal protein S21 [K02970]
CIK05_12410: 50S ribosomal protein L1 [K02863]
CIK05_12340: 50S ribosomal protein L2 [K02886]
rplC (CIK05_12355): 50S ribosomal protein L3 [K02906]
CIK05_12350: 50S ribosomal protein L4 [K02926]
CIK05_12300: 50S ribosomal protein L5 [K02931]
CIK05_12285: 50S ribosomal protein L6 [K02933]
CIK05_12400: 50S ribosomal protein L7/L12 [K02935]
CIK05_00150: 50S ribosomal protein L9 [K02939]
rplJ (CIK05_12405): 50S ribosomal protein L10 [K02864]
rplK (CIK05_12415): 50S ribosomal protein L11 [K02867]
CIK05_02530: 50S ribosomal protein L13 [K02871]
CIK05_12305: 50S ribosomal protein L14 [K02874]
CIK05_12265: 50S ribosomal protein L15 [K02876]
CIK05_12320: 50S ribosomal protein L16 [K02878]
CIK05_12225: 50S ribosomal protein L17 [K02879]
CIK05_12280: 50S ribosomal protein L18 [K02881]
rplS (CIK05_08805): 50S ribosomal protein L19 [K02884]
CIK05_06945: 50S ribosomal protein L20 [K02887]
rplU (CIK05_15675): 50S ribosomal protein L21 [K02888]
CIK05_12330: 50S ribosomal protein L22 [K02890]
rplW (CIK05_12345): 50S ribosomal protein L23 [K02892]
rplX (CIK05_03465): 50S ribosomal protein L24 [K02895]
CIK05_11595: 50S ribosomal protein L25 [K02897]
CIK05_15670: 50S ribosomal protein L27 [K02899]
rpmB (CIK05_03460): 50S ribosomal protein L28 [K02902]
CIK05_12315: 50S ribosomal protein L29 [K02904]
CIK05_12270: 50S ribosomal protein L30 [K02907]
CIK05_00455: 50S ribosomal protein L31 [K02909]
rpmF (CIK05_08375): 50S ribosomal protein L32 [K02911]
rpmG (CIK05_06745): 50S ribosomal protein L33 [K02913]
CIK05_16020: 50S ribosomal protein L34 [K02914]
CIK05_06940: 50S ribosomal protein L35 [K02916]
CIK05_12250: 50S ribosomal protein L36 [K02919]
CIK05_03385: 16S ribosomal RNA [K01977]
rrf (CIK05_03400): 5S ribosomal RNA [K01985]

The pathway described above: Ribosome - Bdellovibrio sp. qaytius
KEGG pathway bdq03010
Class: Genetic Information Processing > Translation
